Organism: Hypocryptadius cinnamomeus. Proteins placed by automatic annotation (unreviewed entries).

Sub-pathway: D-glyceraldehyde 3-phosphate and beta-D-fructose 6-phosphate from D-ribose 5-phosphate and D-xylulose 5-phosphate (non-oxidative stage)
Step 2 of 3: transaldolase (EC 2.2.1.2). Genes: Taldo1 (HYPCIN_R02012, A0A7L2QDE0)
  D-sedoheptulose 7-phosphate + D-glyceraldehyde 3-phosphate = D-erythrose 4-phosphate + beta-D-fructose 6-phosphate [RHEA:17053]

Sub-pathway: D-ribulose 5-phosphate from D-glucose 6-phosphate (oxidative stage)
Step 3 of 3: phosphogluconate dehydrogenase (NADP(+)-dependent, decarboxylating) (EC 1.1.1.44). Genes: Pgd (HYPCIN_R07975, A0A7L2Q4N9)
  6-phospho-D-gluconate + NADP(+) = D-ribulose 5-phosphate + CO2 + NADPH [RHEA:10116]

Not placed at a step:
Other members. Genes: Rpia (HYPCIN_R03262, A0A7L2PSH0)

Pathway: pentose phosphate pathway (carbohydrate degradation) in Hypocryptadius cinnamomeus.
